L-leucine biosynthesis in Pacificibacter marinus

Class: Amino-acid biosynthesis. Proteins placed by automatic annotation (unreviewed entries).

Sub-pathway: L-leucine from 3-methyl-2-oxobutanoate
Step 1 of 4: 2-isopropylmalate synthase (EC 2.3.3.13). Genes: leuA_1 (PAM7971_01710, A0A1Y5SDS1)
  3-methyl-2-oxobutanoate + acetyl-CoA + H2O = (2S)-2-isopropylmalate + CoA + H(+) [RHEA:21524]
Step 2 of 4: 3-isopropylmalate dehydratase (EC 4.2.1.33). Genes: leuC (PAM7971_01157, A0A1Y5S1X3), leuD (PAM7971_01158, A0A1Y5S5Q1)
  (2R,3S)-3-isopropylmalate = (2S)-2-isopropylmalate [RHEA:32287]
Step 3 of 4: 3-isopropylmalate dehydrogenase (EC 1.1.1.85). Genes: leuB (PAM7971_01161, A0A1Y5S5S1)
  (2R,3S)-3-isopropylmalate + NAD(+) = 4-methyl-2-oxopentanoate + CO2 + NADH [RHEA:32271]
Step 4 of 4: branched-chain-amino-acid transaminase (EC 2.6.1.42). Genes: ilvE_2 (PAM7971_03127, A0A1Y5TFM2)
  L-leucine + 2-oxoglutarate = 4-methyl-2-oxopentanoate + L-glutamate [RHEA:18321]
  L-isoleucine + 2-oxoglutarate = (S)-3-methyl-2-oxopentanoate + L-glutamate [RHEA:24801]
  L-valine + 2-oxoglutarate = 3-methyl-2-oxobutanoate + L-glutamate [RHEA:24813]
